Phenylalanine metabolism in Acinetobacter pittii AP 882
Subsystem of AGORA2 Acinetobacter pittii AP 882, a genome-scale metabolic model of Acinetobacter pittii AP 882, version 2.01. It holds 18 reactions and 18 genes.

- D-Erythrose 4-phosphate + H2O + Phosphoenolpyruvate → 2-Dehydro-3-deoxy-D-arabino-heptonate 7-phosphate + phosphate in the cytosol. 3-deoxy-D-arabino-heptulosonate 7-phosphate synthetase (EC 4.1.2.15), encoded by unknown gene and (Acinetobacter_pittii_AP_882__.RAST.CDS.3067 or Acinetobacter_pittii_AP_882__.RAST.CDS.2752) and unknown gene.
- 2-Dehydro-3-deoxy-D-arabino-heptonate 7-phosphate → 3-Dehydroquinate + phosphate in the cytosol. 3-dehydroquinate synthase (EC 4.2.3.4), encoded by Acinetobacter_pittii_AP_882__.RAST.CDS.641.
- 3-Dehydroquinate → 3-Dehydroshikimate + H2O in the cytosol. 3-dehydroquinate dehydratase, irreversible (EC 4.2.1.10), encoded by Acinetobacter_pittii_AP_882__.RAST.CDS.3038 or Acinetobacter_pittii_AP_882__.RAST.CDS.3191.
- 3-Dehydroshikimate → Protocatechuate + H2O in the cytosol. 3-Dehydroshikimate hydro-lyase (EC 4.2.1.118), encoded by Acinetobacter_pittii_AP_882__.RAST.CDS.3037.
- 3-Dehydroshikimate + H+ + NADPH ⇌ NADP+ + Shikimate in the cytosol. shikimate dehydrogenase (EC 1.1.1.25), encoded by Acinetobacter_pittii_AP_882__.RAST.CDS.561.
- ATP + Shikimate → ADP + H+ + Shikimate 5-phosphate in the cytosol. shikimate kinase (EC 2.7.1.71), encoded by Acinetobacter_pittii_AP_882__.RAST.CDS.642.
- Phosphoenolpyruvate + Shikimate 5-phosphate ⇌ 5-O-(1-Carboxyvinyl)-3-phosphoshikimate + phosphate in the cytosol. 3-phosphoshikimate 1-carboxyvinyltransferase (EC 2.5.1.19), encoded by Acinetobacter_pittii_AP_882__.RAST.CDS.3476.
- 5-O-(1-Carboxyvinyl)-3-phosphoshikimate → chorismate + phosphate in the cytosol. chorismate synthase (EC 4.2.3.5), encoded by Acinetobacter_pittii_AP_882__.RAST.CDS.2782.
- chorismate → Prephenate in the cytosol. chorismate mutase (EC 5.4.99.5), encoded by Acinetobacter_pittii_AP_882__.RAST.CDS.3267.
- L-Arogenate + Oxaloacetate ⇌ L-aspartate + Prephenate in the cytosol. L-arogenate:2-oxoglutarate aminotransferase (EC 2.6.1.57), encoded by Acinetobacter_pittii_AP_882__.RAST.CDS.1067.
- H+ + Prephenate → CO2 + H2O + keto-phenylpyruvate in the cytosol. prephenate dehydratase (EC 4.2.1.51), encoded by Acinetobacter_pittii_AP_882__.RAST.CDS.3477.
- 2-Oxoglutarate + L-phenylalanine ⇌ L-glutamate + keto-phenylpyruvate in the cytosol. Phenylalanine Transaminase (EC 2.6.1.1, 2.6.1.42, 2.6.1.5, 2.6.1.57, 2.6.1.58, 2.6.1.9), encoded by Acinetobacter_pittii_AP_882__.RAST.CDS.1067 or (unknown gene and Acinetobacter_pittii_AP_882__.RAST.CDS.1726).
- O2 + keto-phenylpyruvate → 2-Hydroxyphenylacetate + CO2 in the cytosol. Phenylpyruvate:Oxygen Oxidoreductase (Hydroxylating, Decarboxylating) (EC 1.13.11.27), encoded by Acinetobacter_pittii_AP_882__.RAST.CDS.909.
- Pyrroloquinoline-quinone + Quinate → 3-Dehydroquinate + Reduced pyrroloquinoline-quinone in the cytosol. Quinate:pyrroloquinoline-quinone 5-oxidoreductase (EC 1.1.99.25), encoded by Acinetobacter_pittii_AP_882__.RAST.CDS.3035.
- H2O + NAD+ + phenylacetaldehyde → 2 H+ + NADH + phenylacetate in the cytosol. Phenylacetaldehyde:NAD+ Oxidoreductase Phenylalanine Metabolism Styrene Degradation (EC 1.2.1.5), encoded by Acinetobacter_pittii_AP_882__.RAST.CDS.3007.
- ATP + CoA + phenylacetate → AMP + phenylacetyl-CoA(4-) + Diphosphate in the cytosol. Phenylacetate Coenzyme A Ligase (EC 6.2.1.30), encoded by Acinetobacter_pittii_AP_882__.RAST.CDS.2425.
- H2O + O2 + phenylacetyl-CoA(4-) → cis-dihydrodiol derivative of phenylacetyl-CoA in the cytosol. predicted multicomponent oxygenase/reductase subunit for phenylacetic acid degradation (EC 1.14.13.149), no gene assigned.
- CoA + cis-dihydrodiol derivative of phenylacetyl-CoA + H2O → Acetyl-CoA + 3-hydroxyadipyl-CoA in the cytosol. Beta-ketoadipyl-CoA thiolase (EC 2.3.1.16), no gene assigned.